# Flagellar assembly - Solibacillus sp. R5-41
KEGG pathway sob02040
Organism: Solibacillus sp. R5-41 (Prokaryotes > Bacteria > Bacilli > Solibacillus)
The steps and any description are KEGG's general ones. This genome's genes are matched to them by orthology.
Class: Cellular Processes > Cell motility

Genes
* CSE16_04425: flagellar hook-basal body complex protein FliE [K02408]
* CSE16_04430: flagellar M-ring protein FliF [K02409]
* CSE16_04435: flagellar motor switch protein FliG [K02410]
* fliH (CSE16_04440): flagellar assembly protein FliH [K02411]
* fliI (CSE16_04445): flagellar protein export ATPase FliI [K02412; EC 7.4.2.8]
* fliJ (CSE16_04450): flagellar export protein FliJ [K02413]
* CSE16_04460: flagellar hook-length control protein [K02414]
* CSE16_04485: flagellar basal body-associated protein FliL [K02415]
* CSE16_04490: flagellar motor switch protein FliM [K02416]
* CSE16_04495: flagellar motor switch phosphatase FliY [K02417]
* CSE16_04505: flagellar biogenesis protein [K02418]
* fliP (CSE16_04510): flagellar biosynthetic protein FliP [K02419]
* fliQ (CSE16_04515): flagellar biosynthetic protein FliQ [K02420]
* CSE16_04520: flagellar biosynthetic protein FliR [K02421]
* flhA (CSE16_04530): flagellar biosynthesis protein FlhA [K02400]
* flhB (CSE16_04525): flagellar biosynthesis protein FlhB [K02401]
* CSE16_04415: flagellar basal body rod protein FlgB [K02387]
* flgC (CSE16_04420): flagellar basal body rod protein FlgC [K02388]
* CSE16_04465: flagellar hook assembly protein FlgD [K02389]
* flgG (CSE16_04475): flagellar basal body rod protein FlgG [K02390]
* CSE16_02515: flagellar biosynthesis protein FlgC [K02391]
* CSE16_02520: flagellar hook-basal body protein [K02392]
* CSE16_02960: flagellar hook-associated protein FlgK [K02396]
* CSE16_02965: flagellar hook-associated protein FlgL [K02397]
* CSE16_02985: flagellin [K02406]
* CSE16_03070: flagellar hook protein [K02407]
* CSE16_03080: flagellar protein FliS [K02422]
* CSE16_03075: flagellar protein FliT [K02423]
* CSE16_18620: flagellar motor protein MotA [K02556]
* CSE16_18615: flagellar motor protein MotB [K02557]
* flgM (CSE16_02950): flagellar biosynthesis anti-sigma factor FlgM [K02398]
* CSE16_05570: amino acid ABC transporter substrate-binding protein [K02424]
* CSE16_05140: RNA polymerase sigma factor RpoD [K03086]
* CSE16_04575: FliA/WhiG family RNA polymerase sigma factor [K02405]
